Fatty acid biosynthesis - Aeromonas caviae
KEGG pathway acav00061
Organism: Aeromonas caviae (Prokaryotes > Bacteria > other Gammaproteobacteria > Aeromonas)
Projected from a reference pathway through KEGG orthologs, so not all of it need apply to this organism.
Only part of this genome's gene assignments is listed here.
Class: Metabolism > Lipid metabolism

[Fatty acid biosynthesis, elongation (module M00083, complete in this genome)]
Step 1: Acetyl-[acyl-carrier protein] + Malonyl-[acyl-carrier protein] => Acetoacetyl-[acp]. Acetyl-[acyl-carrier protein] + Malonyl-[acyl-carrier protein] <=> Acetoacetyl-[acp] + CO2 + Acyl-carrier protein (R04355, EC 2.3.1.179, 2.3.1.41). Catalysed by 3-oxoacyl-[acyl-carrier-protein] synthase I: VI35_09420; 3-oxoacyl-[acyl-carrier-protein] synthase II: fabF (VI35_09160).
Step 2: Acetoacetyl-[acp] <=> (3R)-3-Hydroxybutanoyl-[acyl-carrier protein]. (3R)-3-Hydroxybutanoyl-[acyl-carrier protein] + NADP+ <=> Acetoacetyl-[acp] + NADPH + H+ (R04533, EC 1.1.1.100). Catalysed by 3-oxoacyl-[acyl-carrier protein] reductase: fabG (VI35_10805).
Step 3: (3R)-3-Hydroxybutanoyl-[acyl-carrier protein] <=> But-2-enoyl-[acyl-carrier protein]. (3R)-3-Hydroxybutanoyl-[acyl-carrier protein] <=> But-2-enoyl-[acyl-carrier protein] + H2O (R04428, EC 4.2.1.59). Catalysed by 3-hydroxyacyl-[acyl-carrier protein] dehydratase / trans-2-decenoyl-[acyl-carrier protein] isomerase: VI35_10890; 3-hydroxyacyl-[acyl-carrier-protein] dehydratase: fabZ (VI35_15490).
Step 4: But-2-enoyl-[acyl-carrier protein] <=> Butyryl-[acp]. Butyryl-[acp] + NAD+ <=> But-2-enoyl-[acyl-carrier protein] + NADH + H+ (R04429, EC 1.3.1.9). Catalysed by enoyl-[acyl-carrier protein] reductase / trans-2-enoyl-CoA reductase (NAD+): VI35_00235.
Step 5: Butyryl-[acp] + Malonyl-[acyl-carrier protein] => 3-Oxohexanoyl-[acp]. Butyryl-[acp] + Malonyl-[acyl-carrier protein] <=> 3-Oxohexanoyl-[acp] + CO2 + Acyl-carrier protein (R04952, EC 2.3.1.179, 2.3.1.41). Catalysed by 3-oxoacyl-[acyl-carrier-protein] synthase I: VI35_09420; 3-oxoacyl-[acyl-carrier-protein] synthase II: fabF.
Step 6: 3-Oxohexanoyl-[acp] <=> (3R)-3-Hydroxyhexanoyl-[acyl-carrier protein]. (3R)-3-Hydroxyhexanoyl-[acyl-carrier protein] + NADP+ <=> 3-Oxohexanoyl-[acp] + NADPH + H+ (R04953, EC 1.1.1.100). Catalysed by 3-oxoacyl-[acyl-carrier protein] reductase: fabG.
Step 7: (3R)-3-Hydroxyhexanoyl-[acyl-carrier protein] <=> trans-Hex-2-enoyl-[acp]. (3R)-3-Hydroxyhexanoyl-[acyl-carrier protein] <=> trans-Hex-2-enoyl-[acp] + H2O (R04954, EC 4.2.1.59). Catalysed by 3-hydroxyacyl-[acyl-carrier protein] dehydratase / trans-2-decenoyl-[acyl-carrier protein] isomerase: VI35_10890; 3-hydroxyacyl-[acyl-carrier-protein] dehydratase: fabZ.
Step 8: trans-Hex-2-enoyl-[acp] <=> Hexanoyl-[acp]. Hexanoyl-[acp] + NAD+ <=> trans-Hex-2-enoyl-[acp] + NADH + H+ (R04955, EC 1.3.1.9). Catalysed by enoyl-[acyl-carrier protein] reductase / trans-2-enoyl-CoA reductase (NAD+): VI35_00235.
Step 9: Hexanoyl-[acp] + Malonyl-[acyl-carrier protein] => 3-Oxooctanoyl-[acp]. Hexanoyl-[acp] + Malonyl-[acyl-carrier protein] <=> 3-Oxooctanoyl-[acp] + CO2 + Acyl-carrier protein (R04957, EC 2.3.1.179, 2.3.1.41). Catalysed by 3-oxoacyl-[acyl-carrier-protein] synthase I: VI35_09420; 3-oxoacyl-[acyl-carrier-protein] synthase II: fabF.
Step 10: 3-Oxooctanoyl-[acp] <=> (3R)-3-Hydroxyoctanoyl-[acyl-carrier protein]. (3R)-3-Hydroxyoctanoyl-[acyl-carrier protein] + NADP+ <=> 3-Oxooctanoyl-[acp] + NADPH + H+ (R04536, EC 1.1.1.100). Catalysed by 3-oxoacyl-[acyl-carrier protein] reductase: fabG.
Step 11: (3R)-3-Hydroxyoctanoyl-[acyl-carrier protein] <=> trans-Oct-2-enoyl-[acp]. (3R)-3-Hydroxyoctanoyl-[acyl-carrier protein] <=> trans-Oct-2-enoyl-[acp] + H2O (R04537, EC 4.2.1.59). Catalysed by 3-hydroxyacyl-[acyl-carrier protein] dehydratase / trans-2-decenoyl-[acyl-carrier protein] isomerase: VI35_10890; 3-hydroxyacyl-[acyl-carrier-protein] dehydratase: fabZ.
Step 12: trans-Oct-2-enoyl-[acp] <=> Octanoyl-[acp]. Octanoyl-[acp] + NAD+ <=> trans-Oct-2-enoyl-[acp] + NADH + H+ (R04958, EC 1.3.1.9). Catalysed by enoyl-[acyl-carrier protein] reductase / trans-2-enoyl-CoA reductase (NAD+): VI35_00235.
Step 13: Octanoyl-[acp] + Malonyl-[acyl-carrier protein] => 3-Oxodecanoyl-[acp]. Octanoyl-[acp] + Malonyl-[acyl-carrier protein] <=> 3-Oxodecanoyl-[acp] + CO2 + Acyl-carrier protein (R04960, EC 2.3.1.179, 2.3.1.41). Catalysed by 3-oxoacyl-[acyl-carrier-protein] synthase I: VI35_09420; 3-oxoacyl-[acyl-carrier-protein] synthase II: fabF.
Step 14: 3-Oxodecanoyl-[acp] <=> (3R)-3-Hydroxydecanoyl-[acyl-carrier protein]. (3R)-3-Hydroxydecanoyl-[acyl-carrier protein] + NADP+ <=> 3-Oxodecanoyl-[acp] + NADPH (R04534, EC 1.1.1.100). Catalysed by 3-oxoacyl-[acyl-carrier protein] reductase: fabG.
Step 15: (3R)-3-Hydroxydecanoyl-[acyl-carrier protein] <=> trans-Dec-2-enoyl-[acp]. (3R)-3-Hydroxydecanoyl-[acyl-carrier protein] <=> trans-Dec-2-enoyl-[acp] + H2O (R04535, EC 4.2.1.59). Catalysed by 3-hydroxyacyl-[acyl-carrier protein] dehydratase / trans-2-decenoyl-[acyl-carrier protein] isomerase: VI35_10890; 3-hydroxyacyl-[acyl-carrier-protein] dehydratase: fabZ.
Step 16: trans-Dec-2-enoyl-[acp] <=> Decanoyl-[acp]. Decanoyl-[acp] + NAD+ <=> trans-Dec-2-enoyl-[acp] + NADH + H+ (R04961, EC 1.3.1.9). Catalysed by enoyl-[acyl-carrier protein] reductase / trans-2-enoyl-CoA reductase (NAD+): VI35_00235.
Step 17: Decanoyl-[acp] + Malonyl-[acyl-carrier protein] => 3-Oxododecanoyl-[acp]. Decanoyl-[acp] + Malonyl-[acyl-carrier protein] <=> 3-Oxododecanoyl-[acp] + CO2 + Acyl-carrier protein (R04963, EC 2.3.1.179, 2.3.1.41). Catalysed by 3-oxoacyl-[acyl-carrier-protein] synthase I: VI35_09420; 3-oxoacyl-[acyl-carrier-protein] synthase II: fabF.
Step 18: 3-Oxododecanoyl-[acp] <=> (3R)-3-Hydroxydodecanoyl-[acyl-carrier protein]. (3R)-3-Hydroxydodecanoyl-[acyl-carrier protein] + NADP+ <=> 3-Oxododecanoyl-[acp] + NADPH + H+ (R04964, EC 1.1.1.100). Catalysed by 3-oxoacyl-[acyl-carrier protein] reductase: fabG.
Step 19: (3R)-3-Hydroxydodecanoyl-[acyl-carrier protein] <=> trans-Dodec-2-enoyl-[acp]. (3R)-3-Hydroxydodecanoyl-[acyl-carrier protein] <=> trans-Dodec-2-enoyl-[acp] + H2O (R04965, EC 4.2.1.59). Catalysed by 3-hydroxyacyl-[acyl-carrier protein] dehydratase / trans-2-decenoyl-[acyl-carrier protein] isomerase: VI35_10890; 3-hydroxyacyl-[acyl-carrier-protein] dehydratase: fabZ.
Step 20: trans-Dodec-2-enoyl-[acp] <=> Dodecanoyl-[acyl-carrier protein]. Dodecanoyl-[acyl-carrier protein] + NAD+ <=> trans-Dodec-2-enoyl-[acp] + NADH + H+ (R04724, EC 1.3.1.9). Catalysed by enoyl-[acyl-carrier protein] reductase / trans-2-enoyl-CoA reductase (NAD+): VI35_00235.
Step 21: Dodecanoyl-[acyl-carrier protein] + Malonyl-[acyl-carrier protein] => 3-Oxotetradecanoyl-[acp]. Dodecanoyl-[acyl-carrier protein] + Malonyl-[acyl-carrier protein] <=> 3-Oxotetradecanoyl-[acp] + CO2 + Acyl-carrier protein (R04726, EC 2.3.1.179, 2.3.1.41). Catalysed by 3-oxoacyl-[acyl-carrier-protein] synthase I: VI35_09420; 3-oxoacyl-[acyl-carrier-protein] synthase II: fabF.
Step 22: 3-Oxotetradecanoyl-[acp] <=> (3R)-3-Hydroxytetradecanoyl-[acyl-carrier protein]. (3R)-3-Hydroxytetradecanoyl-[acyl-carrier protein] + NADP+ <=> 3-Oxotetradecanoyl-[acp] + NADPH + H+ (R04566, EC 1.1.1.100). Catalysed by 3-oxoacyl-[acyl-carrier protein] reductase: fabG.
Step 23: (3R)-3-Hydroxytetradecanoyl-[acyl-carrier protein] <=> trans-Tetradec-2-enoyl-[acp]. (3R)-3-Hydroxytetradecanoyl-[acyl-carrier protein] <=> trans-Tetradec-2-enoyl-[acp] + H2O (R04568, EC 4.2.1.59). Catalysed by 3-hydroxyacyl-[acyl-carrier protein] dehydratase / trans-2-decenoyl-[acyl-carrier protein] isomerase: VI35_10890; 3-hydroxyacyl-[acyl-carrier-protein] dehydratase: fabZ.
Step 24: trans-Tetradec-2-enoyl-[acp] <=> Tetradecanoyl-[acp]. Tetradecanoyl-[acp] + NAD+ <=> trans-Tetradec-2-enoyl-[acp] + NADH + H+ (R04966, EC 1.3.1.9). Catalysed by enoyl-[acyl-carrier protein] reductase / trans-2-enoyl-CoA reductase (NAD+): VI35_00235.
Step 25: Tetradecanoyl-[acp] + Malonyl-[acyl-carrier protein] => 3-Oxohexadecanoyl-[acp]. Tetradecanoyl-[acp] + Malonyl-[acyl-carrier protein] <=> 3-Oxohexadecanoyl-[acp] + CO2 + Acyl-carrier protein (R04968, EC 2.3.1.179, 2.3.1.41). Catalysed by 3-oxoacyl-[acyl-carrier-protein] synthase I: VI35_09420; 3-oxoacyl-[acyl-carrier-protein] synthase II: fabF.
Step 26: 3-Oxohexadecanoyl-[acp] <=> (3R)-3-Hydroxypalmitoyl-[acyl-carrier protein]. (3R)-3-Hydroxypalmitoyl-[acyl-carrier protein] + NADP+ <=> 3-Oxohexadecanoyl-[acp] + NADPH + H+ (R04543, EC 1.1.1.100). Catalysed by 3-oxoacyl-[acyl-carrier protein] reductase: fabG.
Step 27: (3R)-3-Hydroxypalmitoyl-[acyl-carrier protein] <=> trans-Hexadec-2-enoyl-[acp]. (3R)-3-Hydroxypalmitoyl-[acyl-carrier protein] <=> trans-Hexadec-2-enoyl-[acp] + H2O (R04544, EC 4.2.1.59). Catalysed by 3-hydroxyacyl-[acyl-carrier protein] dehydratase / trans-2-decenoyl-[acyl-carrier protein] isomerase: VI35_10890; 3-hydroxyacyl-[acyl-carrier-protein] dehydratase: fabZ.
Step 28: trans-Hexadec-2-enoyl-[acp] <=> Hexadecanoyl-[acp]. Hexadecanoyl-[acp] + NAD+ <=> trans-Hexadec-2-enoyl-[acp] + NADH + H+ (R04969, EC 1.3.1.9). Catalysed by enoyl-[acyl-carrier protein] reductase / trans-2-enoyl-CoA reductase (NAD+): VI35_00235.

[Fatty acid biosynthesis, initiation (module M00082, partly present)]
Step 1: Acetyl-CoA <=> Malonyl-CoA. ATP + Acetyl-CoA + HCO3- <=> ADP + Orthophosphate + Malonyl-CoA (R00742, EC 6.4.1.2). Catalysed by acetyl-CoA carboxylase, biotin carboxylase subunit: accC (VI35_04690); acetyl-CoA carboxylase carboxyl transferase subunit alpha: VI35_15465; acetyl-CoA carboxylase biotin carboxyl carrier protein: accB (VI35_04695).
Step 2: Malonyl-CoA => Malonyl-[acyl-carrier protein]. Malonyl-CoA + Acyl-carrier protein <=> CoA + Malonyl-[acyl-carrier protein] (R01626, EC 2.3.1.39). Catalysed by [acyl-carrier-protein] S-malonyltransferase: fabD (VI35_10800).
Step 3: From the substrate of step 1: Acetyl-CoA => Acetyl-[acyl-carrier protein]. Reaction R01624.
Step 4: Acetyl-[acyl-carrier protein] + Malonyl-[acyl-carrier protein] => Acetoacetyl-[acp]. Reaction R04355 (VI35_09420, fabF), as in step 1 of module M00083.
  Alternative to steps 3-4: Acetyl-CoA + Malonyl-[acyl-carrier protein] => Acetoacetyl-[acp]. Acetyl-CoA + Malonyl-[acyl-carrier protein] <=> Acetoacetyl-[acp] + CoA + CO2 (R10707, EC 2.3.1.180). Catalysed by 3-oxoacyl-[acyl-carrier-protein] synthase III: VI35_10795.

[Further reactions]
  Hexadecanoic acid => Palmitoyl-CoA. ATP + Hexadecanoic acid + CoA <=> AMP + Palmitoyl-CoA + Diphosphate (R01280, EC 6.2.1.3). Catalysed by long-chain-fatty-acid---CoA ligase: VI35_10590, VI35_17095.
  Acyl-[acyl-carrier protein] + Malonyl-[acyl-carrier protein] => 3-Oxoacyl-[acyl-carrier protein]. Acyl-[acyl-carrier protein] + Malonyl-[acyl-carrier protein] <=> 3-Oxoacyl-[acyl-carrier protein] + CO2 + Acyl-carrier protein (R02768, EC 2.3.1.179, 2.3.1.41). Catalysed by 3-oxoacyl-[acyl-carrier-protein] synthase I: VI35_09420; 3-oxoacyl-[acyl-carrier-protein] synthase II: fabF.
  3-Oxoacyl-[acyl-carrier protein] <=> (3R)-3-Hydroxyacyl-[acyl-carrier protein]. (3R)-3-Hydroxyacyl-[acyl-carrier protein] + NADP+ <=> 3-Oxoacyl-[acyl-carrier protein] + NADPH + H+ (R02767, EC 1.1.1.100). Catalysed by 3-oxoacyl-[acyl-carrier protein] reductase: fabG.
  (3R)-3-Hydroxyacyl-[acyl-carrier protein] <=> trans-2,3-Dehydroacyl-[acyl-carrier protein]. (3R)-3-Hydroxyacyl-[acyl-carrier protein] <=> trans-2,3-Dehydroacyl-[acyl-carrier protein] + H2O (R10208, EC 4.2.1.59). Catalysed by 3-hydroxyacyl-[acyl-carrier protein] dehydratase / trans-2-decenoyl-[acyl-carrier protein] isomerase: VI35_10890; 3-hydroxyacyl-[acyl-carrier-protein] dehydratase: fabZ.
  trans-2,3-Dehydroacyl-[acyl-carrier protein] <=> Acyl-[acyl-carrier protein]. Acyl-[acyl-carrier protein] + NAD+ <=> trans-2,3-Dehydroacyl-[acyl-carrier protein] + NADH + H+ (R01403, EC 1.3.1.9). Catalysed by enoyl-[acyl-carrier protein] reductase / trans-2-enoyl-CoA reductase (NAD+): VI35_00235.
  Hexadecanoyl-[acp] + Malonyl-[acyl-carrier protein] => 3-Oxostearoyl-[acp]. Hexadecanoyl-[acp] + Malonyl-[acyl-carrier protein] <=> 3-Oxostearoyl-[acp] + Acyl-carrier protein + CO2 (R07762, EC 2.3.1.179, 2.3.1.41). Catalysed by 3-oxoacyl-[acyl-carrier-protein] synthase I: VI35_09420; 3-oxoacyl-[acyl-carrier-protein] synthase II: fabF.
  3-Oxostearoyl-[acp] <=> (3R)-3-Hydroxyoctadecanoyl-[acyl-carrier protein]. 3-Oxostearoyl-[acp] + NADPH + H+ <=> (3R)-3-Hydroxyoctadecanoyl-[acyl-carrier protein] + NADP+ (R07763, EC 1.1.1.100). Catalysed by 3-oxoacyl-[acyl-carrier protein] reductase: fabG.
  (3R)-3-Hydroxyoctadecanoyl-[acyl-carrier protein] <=> (2E)-Octadecenoyl-[acp]. (3R)-3-Hydroxyoctadecanoyl-[acyl-carrier protein] <=> (2E)-Octadecenoyl-[acp] + H2O (R07764, EC 2.3.1.-, 4.2.1.-). Catalysed by 3-hydroxyacyl-[acyl-carrier-protein] dehydratase: fabZ.
  trans-Dec-2-enoyl-[acp] <=> cis-Dec-3-enoyl-[acp] (R07639, EC 5.3.3.14). Catalysed by 3-hydroxyacyl-[acyl-carrier protein] dehydratase / trans-2-decenoyl-[acyl-carrier protein] isomerase: VI35_10890.
  Long-chain fatty acid => Long-chain acyl-CoA. ATP + Long-chain fatty acid + CoA <=> AMP + Diphosphate + Long-chain acyl-CoA (R00390, EC 6.2.1.3). Catalysed by long-chain-fatty-acid---CoA ligase: VI35_10590, VI35_17095.

[Modules complete in this genome]
  beta-Oxidation, acyl-CoA synthesis (M00086)
  Fatty acid biosynthesis, elongation (M00083)
